Glyoxylate cycle in Mycobacterium lacus

Class: Carbohydrate metabolism. Proteins placed by automatic annotation (unreviewed entries).

Sub-pathway: (S)-malate from isocitrate
Step 2 of 2: malate synthase (EC 2.3.3.9). Genes: glcB (MLAC_17790, A0A1X1YGR2)
  glyoxylate + acetyl-CoA + H2O = (S)-malate + CoA + H(+) [RHEA:18181]
